# Virion - Rotavirus - Apteryx mantelli mantelli (North Island brown kiwi)
KEGG pathway aam03271
Organism: Apteryx mantelli mantelli (North Island brown kiwi) (Eukaryotes > Animals > Birds > Palaeognathae)
The steps and any description are KEGG's general ones. This genome's genes are matched to them by orthology.
Class: Genetic Information Processing > Information processing in viruses

Genes:
  106489819: integrin alpha-2-like [K06481]
  ITGA2 (106499982): integrin subunit alpha 2 [K06481]
  ITGB1 (106489947): integrin subunit beta 1 [K05719]
